Pathway: Ribosome biogenesis in eukaryotes - Trueperella pyogenes TP6375
KEGG pathway tpy03008
Organism: Trueperella pyogenes TP6375 (Prokaryotes > Bacteria > Actinomycetota > Trueperella)
Derived from the reference map by orthology, which does not show that the pathway is active here.
Class: Genetic Information Processing > Translation

[Genes]
  CQ11_03570: ribonuclease III [K03685; EC 3.1.26.3]
  CQ11_02355: oligoribonuclease [K13288; EC 3.1.-.-]
